Organism: Rattus norvegicus (translated from human by orthology)

Regulation collected from pathway and interaction resources:
1. A6J4J4 acts on [this gene product] [SPIKE; PMID 17525332]
2. Binding partners, no direction known: A6HJD2 [SPIKE; PMID 17697391]; Pcgf1 [DIP, HINT, IntAct, Lit-BM-17; PMID 23523425, 27568929, 33961781, 22325352, 26687479, 27505670, 27705803]; Pcgf3 [BioGRID, HINT, Lit-BM-17; PMID 27568929, 23523425, 22325352, 27705803]

Target: Bcorl1
Identifier: F1LYC7